Responses to stimuli: biotic stimuli and stresses

Organism: Quercus lobata
Source: Plant Reactome R-QLO-9612650; GO: response to stimulus (GO:0050896)

Inferred computationally, by protein orthology, from the curated rice pathway; names of forms and residue numbers follow that pathway's proteins.

Contains the pathways:
- Recognition of fungal and bacterial pathogens and immunity response

Genes (sub-pathways included) (17): LOC115953081, LOC115981494, LOC115981888, LOC115982374, LOC115986827, LOC115987148, LOC115989253, QL01p017079, QL01p031869, QL05p072081, QL05p072168, QL05p072185, QL05p072207, QL08p031253, QL08p031262, QL08p031311, ROP9